Gut microbiome atlas model msp_0420: Purine metabolism
Organism: unclassified Ruminococcus (metagenomic species pangenome msp_0420)
55 reactions.
The model file names no subsystems; reactions are grouped by the subsystem or pathway that their identifiers have in BiGG, VMH, KEGG or MetaCyc, so a group may be only a fragment of its pathway.

- H2O + ATP -> ADP + Phosphate + H+ in the cytosol. ATP phosphohydrolase (protein-secreting) (EC 3.6.1.3, 3.6.1.5, 3.6.1.8, 3.6.1.15, 3.6.3.1, 3.6.3.2, 3.6.3.3, 3.6.3.4, 3.6.3.5, 3.6.3.6, 3.6.3.7, 3.6.3.8, 3.6.3.9, 3.6.3.10, 3.6.3.11, 3.6.3.12, 3.6.3.14, 3.6.3.15, 3.6.3.16, 3.6.3.17, 3.6.3.18, 3.6.3.19, 3.6.3.20, 3.6.3.21, 3.6.3.22, 3.6.3.23, 3.6.3.24, 3.6.3.25, 3.6.3.26, 3.6.3.27, 3.6.3.28, 3.6.3.29, 3.6.3.30, 3.6.3.31, 3.6.3.32, 3.6.3.33, 3.6.3.34, 3.6.3.35, 3.6.3.36, 3.6.3.37, 3.6.3.38, 3.6.3.39, 3.6.3.40, 3.6.3.41, 3.6.3.42, 3.6.3.43, 3.6.3.44, 3.6.3.46, 3.6.3.47, 3.6.3.48, 3.6.3.49, 3.6.3.50, 3.6.3.51, 3.6.3.52, 3.6.3.53, 3.6.4.1, 3.6.4.2, 3.6.4.3, 3.6.4.4, 3.6.4.5, 3.6.4.6, 3.6.4.7, 3.6.4.8, 3.6.4.9, 3.6.4.10, 3.6.4.11, 3.6.1.-), no gene assigned.
- ATP -> PPi + cAMP in the cytosol. ATP pyrophosphate-lyase (cyclizing) (EC 4.6.1.1), no gene assigned.
- ATP + AMP <-> 2 ADP in the cytosol. ATP:AMP phosphotransferase (EC 2.7.4.3), no gene assigned.
- H2O + AMP <-> ribose-5-phosphate + Adenine in the cytosol. AMP phosphoribohydrolase (EC 3.2.2.4), no gene assigned.
- PRPP + Adenine -> PPi + AMP in the cytosol. AMP:pyrophosphate phosphoribosyltransferase (EC 2.4.2.7, 2.4.2.8), no gene assigned.
- Phosphate + H+ + Adenosine <-> Adenine + Ribose 1-phosphate in the cytosol. Adenosine:orthophosphate ribosyltransferase (EC 2.4.2.1), no gene assigned.
- Phosphate + H+ + Deoxyadenosine <-> Adenine + deoxyribose-1-phosphate in the cytosol. Deoxyadenosine:orthophosphate ribosyltransferase (EC 2.4.2.1, 2.4.2.4), no gene assigned.
- Phosphate + H+ + Deoxyguanosine <-> Guanine + deoxyribose-1-phosphate in the cytosol. Deoxyguanosine:orthophosphate ribosyltransferase (EC 2.4.2.1, 2.4.2.4), no gene assigned.
- PRPP + Guanine -> PPi + GMP in the cytosol. GMP:pyrophosphate phosphoribosyltransferase (EC 2.4.2.7, 2.4.2.8, 2.4.2.22), no gene assigned.
- ATP + GMP <-> ADP + GDP in the cytosol. ATP:(d)GMP phosphotransferase (EC 2.7.4.8), no gene assigned.
- ATP + NH3 + XMP <-> PPi + AMP + H+ + GMP in the cytosol. Xanthosine-5'-phosphate:ammonia ligase (AMP-forming) (EC 6.3.4.1, 6.3.5.2), no gene assigned.
- Phosphate + H+ + Guanosine <-> Guanine + Ribose 1-phosphate in the cytosol. guanosine:orthophosphate ribosyltransferase (EC 2.4.2.1, 2.4.2.15), no gene assigned.
- Phosphate + H+ + Inosine <-> HYXN + Ribose 1-phosphate in the cytosol. inosine:orthophosphate ribosyltransferase (EC 2.4.2.1, 2.4.2.15), no gene assigned.
- PRPP + HYXN -> PPi + IMP in the cytosol. IMP:pyrophosphate phosphoribosyltransferase (EC 2.4.2.8), no gene assigned.
- H2O + IMP <-> FAICAR in the cytosol. IMP 1,2-hydrolase (decyclizing) (EC 3.5.4.10), no gene assigned.
- H2O + NAD + IMP <-> NADH + H+ + XMP in the cytosol. IMP:NAD+ oxidoreductase (EC 1.1.1.205), no gene assigned.
- H2O + ATP + L-Glutamine + XMP -> PPi + AMP + L-Glutamate + H+ + GMP in the cytosol. Xanthosine-5'-phosphate:L-glutamine amido-ligase (AMP-forming) (EC 6.3.5.2), no gene assigned.
- GTP + L-Aspartate + IMP <-> Phosphate + GDP + 2 H+ + Adenylosuccinate in the cytosol. IMP:L-aspartate ligase (GDP-forming) (EC 6.3.4.4), no gene assigned.
- Adenylosuccinate <-> AMP + Fumarate in the cytosol. N6-(1,2-Dicarboxyethyl)AMP AMP-lyase (EC 4.3.2.2), no gene assigned.
- SAICAR <-> Fumarate + AICAR in the cytosol. 1-(5'-Phosphoribosyl)-5-amino-4-(N-succinocarboxamide)-imidazole (EC 4.3.2.2), no gene assigned.
- 10-Formyltetrahydrofolate + AICAR -> Tetrahydrofolate + FAICAR in the cytosol. 10-Formyltetrahydrofolate:5'-phosphoribosyl-5-amino-4- (EC 2.1.2.3), no gene assigned.
- H2O + NAD + HYXN <-> NADH + H+ + XAN in the cytosol. Xanthine:NAD+ oxidoreductase (EC 1.17.1.4, 1.1.1.204), no gene assigned.
- H2O + NAD + XAN -> NADH + H+ + Urate in the cytosol. xanthine:NAD+ oxidoreductase (EC 1.17.1.4, 1.1.1.204), no gene assigned.
- PRPP + XAN -> PPi + XMP in the cytosol. XMP:pyrophosphate phosphoribosyltransferase (EC 2.4.2.22, 2.4.2.8), no gene assigned.
- Phosphate + H+ + Xanthosine <-> XAN + Ribose 1-phosphate in the cytosol. Xanthosine:orthophosphate ribosyltransferase (EC 2.4.2.1), no gene assigned.
- Phosphate + H+ + Deoxyinosine <-> HYXN + deoxyribose-1-phosphate in the cytosol. Deoxyinosine:orthophosphate ribosyltransferase (EC 2.4.2.1, 2.4.2.4), no gene assigned.
- H2O + AppppA -> ATP + AMP in the cytosol. P1,P4-Bis(5'-adenosyl) tetraphosphate nucleotidohydrolase (EC 3.6.1.17), no gene assigned.
- H2O + GTP -> PPi + GMP in the cytosol. Guanosine 5'-triphosphate pyrophosphohydrolase (EC 3.6.1.8, 3.6.1.19), no gene assigned.
- ATP + GTP -> AMP + Guanosine 5'-triphosphate,3'-diphosphate in the cytosol. ATP:GTP 3'-pyrophosphotransferase (EC 2.7.6.5), no gene assigned.
- GDP + Phosphoenolpyruvate -> Pyruvate + GTP in the cytosol. GTP:pyruvate O2-phosphotransferase (EC 2.7.1.40), no gene assigned.
- GTP -> PPi + cGMP in the cytosol. GTP pyrophosphate-lyase (cyclizing) (EC 4.6.1.1, 4.6.1.2), no gene assigned.
- ATP + Sulfate + H+ -> PPi + APS in the cytosol. ATP:sulfate adenylyltransferase (EC 2.7.7.4), no gene assigned.
- H2O + ITP -> PPi + IMP in the cytosol. Inosine 5'-triphosphate pyrophosphohydrolase (EC 3.6.1.8, 3.6.1.19), no gene assigned.
- Ureidoglycolate -> Glyoxalate + Urea in the cytosol. (-)-Ureidoglycolate urea-lyase (EC 4.3.2.3), no gene assigned.
- H2O + 2 H+ + Urea -> CO2 + 2 NH3 in the cytosol. Urea amidohydrolase (EC 3.5.1.5), no gene assigned.
- H2O + ADPribose -> AMP + ribose-5-phosphate in the cytosol. ADPribose ribophosphohydrolase (EC 3.6.1.13), no gene assigned.
- H2O + L-Glutamine + PRPP -> PPi + L-Glutamate + 5-Phosphoribosylamine in the cytosol. 5-Phosphoribosylamine:pyrophosphate phosphoribosyltransferase (EC 2.4.2.14), no gene assigned.
- ATP + Glycine + 5-Phosphoribosylamine -> ADP + Phosphate + H+ + GAR in the cytosol. 5-Phospho-D-ribosylamine:glycine ligase (ADP-forming) (EC 6.3.4.13), no gene assigned.
- 10-Formyltetrahydrofolate + GAR -> H+ + Tetrahydrofolate + N-Formyl-GAR in the cytosol. 10-Formyltetrahydrofolate:5'-phosphoribosylglycinamide (EC 2.1.2.2), no gene assigned.
- H2O + ATP + L-Glutamine + N-Formyl-GAR -> ADP + Phosphate + L-Glutamate + H+ + 5'-Phosphoribosylformylglycinamidine in the cytosol. 5'-Phosphoribosylformylglycinamide:L-glutamine amido-ligase (EC 6.3.5.3), no gene assigned.
- ATP + 5'-Phosphoribosylformylglycinamidine <-> ADP + Phosphate + H+ + AIR in the cytosol. 2-(Formamido)-N1-(5-phosphoribosyl)acetamidine cyclo-ligase (EC 6.3.3.1), no gene assigned.
- H2O + GppppG -> GTP + GMP in the cytosol. P1,P4-Bis(5'-nucleosyl)-tetraphosphate nucleotidohydrolase (EC 3.6.1.17), no gene assigned.
- H2O + XppppX -> XMP + XTP in the cytosol. P1,P4-Bis(5'-nucleosyl)-tetraphosphate nucleotidohydrolase (EC 3.6.1.17), no gene assigned.
- H2O + XTP -> PPi + XMP in the cytosol. XTP pyrophosphohydrolase (EC 3.6.1.19), no gene assigned.
- H2O + dITP -> PPi + dIMP in the cytosol. 2'-Deoxyinosine-5'-triphosphate pyrophosphohydrolase (EC 3.6.1.19), no gene assigned.
- PRPP + 5-Amino-4-imidazolecarboxyamide -> PPi + AICAR in the cytosol. 1-(5'-Phosphoribosyl)-5-amino-4-imidazolecarboxamide:pyrophosphate (EC 2.4.2.7), no gene assigned.
- ATP + L-Aspartate + 5'-Phosphoribosyl-4-carboxy-5-aminoimidazole -> ADP + Phosphate + 2 H+ + SAICAR in the cytosol. 1-(5-Phosphoribosyl)-5-amino-4-carboxyimidazole:L-aspartate ligase (EC 6.3.2.6), no gene assigned.
- 5'-Phosphoribosyl-4-carboxy-5-aminoimidazole -> H+ + 5-phosphoribosyl-5-carboxyaminoimidazole in the cytosol. 5-carboxyamino-1-(5-phospho-D-ribosyl)imidazole carboxymutase (EC 5.4.99.18), no gene assigned.
- GDP + trdrd -> H2O + dGDP + trdox in the cytosol. Ribonucleotide reductase: GDP (EC 1.17.4.1), no gene assigned.
- Phosphoenolpyruvate + dGDP -> Pyruvate + dGTP in the cytosol. dATP:pyruvate O2-phosphotransferase (EC 2.7.1.40), no gene assigned.
- H2O + dGTP -> PPi + dGMP in the cytosol. 2'-Deoxyguanosine 5'-triphosphate pyrophosphohydrolase (EC 3.6.1.19), no gene assigned.
- H2O + dGMP -> Phosphate + H+ + Deoxyguanosine in the cytosol. 2'-Deoxyguanosine 5'-monophosphate phosphohydrolase (EC 3.1.3.5, 3.1.3.5), no gene assigned.
- H+ + Deoxyguanosine + Triphosphate -> H2O + dGTP in the cytosol. dGTP triphosphohydrolase (EC 3.1.5.1), no gene assigned.
- ATP + dGMP <-> ADP + dGDP in the cytosol. ATP:(d)GMP phosphotransferase (EC 2.7.4.12, 2.7.4.8), no gene assigned.
- GTP + trdrd -> H2O + dGTP + trdox in the cytosol. Ribonucleotide reductase: GTP (EC 1.17.4.2), no gene assigned.